Coenzyme metabolism > chlorophyll metabolism > chlorophyll biosynthesis > magnesium-chelatase complex > component CHLH
Oryza alta, MapMan bin assignment (PLAZA 5.0)

Identifier: 7.13.1.1.2
Parent bin: Coenzyme metabolism > chlorophyll metabolism > chlorophyll biosynthesis > magnesium-chelatase complex

Genes assigned to this bin (2):
- GWHGAZTO045398
- GWHGAZTO092880
